Difelikefalin Opioid Agonist Action Pathway (SMP0126764)

Organism: Homo sapiens
Category: Metabolite Pathway / Drug Action

Description:
Difelikefalin is a kappa opioid receptor agonist used in the treatment of moderate-to-severe pruritus (itchy skin) associated with chronic kidney disease in patients undergoing hemodialysis. It is administered via intravenous injection at the end of each hemodialysis treatment. Kappa receptors have been associated with itching sensation since 1984. In the spinal cord, Difelikefalin binds to the kappa-type opioid receptor. The Kappa-opioid receptor is coupled with G-protein receptors. Difelikefalin stimulates the exchange of GTP for GDP on the G-protein complex. The G-protein system inhibits adenylate cyclase which prevents ATP from being synthesized into cAMP which causes a decrease in intracellular cAMP. The activated G-proteins also close N-type voltage-operated calcium channels which prevents calcium from entering the neuron, and it opens calcium-dependent inwardly rectifying potassium channels which causes sodium to leave the neuron. This results in hyperpolarization and reduced neuronal excitability. This causes a neuroinhibitory effect of the itching sensation at the spinal cord level.

Reactions among these elements:
1. Adenosine triphosphate => cAMP + Pyrophosphate; enzyme: Adenylate cyclase type 2 (ADCY2), Adenylate cyclase bound to G(s) subunit alpha (ADCY2, GNAS), Adenylate Cyclase  (ADCY10), Adenylyl cyclase complex (ADCY1, ADCY2, ADCY3, ADCY5, ADCY6, ADCY7, ADCY8, ADCY9, ADCY4)
2. Adenosine triphosphate => cAMP; enzyme: Adenylate cyclase type 2 (ADCY2)

Proteins:
Adenylate cyclase type 2 (ADCY2, Q08462); G protein-activated inward rectifier potassium channel 1 (KCNJ3, P48549); Substance-P receptor (TACR1, P25103); Kappa-type opioid receptor (OPRK1, P41145); Guanine nucleotide-binding protein G(i) subunit alpha-1 (GNAI1, P63096); Adenylate cyclase

Genes in the diagram:
GABRG2, GABBR1, CACNA1B, GNB1, GNG2

Compounds and other labels in the diagram:
Acetylcholine ; Adenosine triphosphate; Calcium; Dopamine; Guanosine triphosphate; Inhibition; Magnesium; Meperidine; Potassium; Pyrophosphate; Sodium; Substance P; γ-Aminobutyric acid

References:
PMID 29126136, PMID 31702883, PMID 32405581, PMID 14702039, PMID 15372022, PMID 15489334, PMID 1321501